Pathway: Lysine degradation - Amycolatopsis nalaikhensis
KEGG pathway anw00310
Organism: Amycolatopsis nalaikhensis (Prokaryotes > Bacteria > Actinomycetota > Amycolatopsis)
Derived from the reference map by orthology, which does not show that the pathway is active here.
Only part of this genome's gene assignments is listed here.
Class: Metabolism > Amino acid metabolism

Reactions:
- 5-Aminopentanamide => 5-Aminopentanoate. 5-Aminopentanamide + H2O <=> 5-Aminopentanoate + Ammonia (R02273, EC 3.5.1.30). Catalysed by 5-aminopentanamidase: QP939_05310.
- 5-Aminopentanoate <=> 5-Oxopentanoate. 5-Aminopentanoate + 2-Oxoglutarate <=> 5-Oxopentanoate + L-Glutamate (R02274, EC 2.6.1.48). Catalysed by 4-aminobutyrate aminotransferase / (S)-3-amino-2-methylpropionate transaminase / 5-aminovalerate transaminase: gabT (QP939_06550).
- (S)-2-Hydroxyglutarate => 2-Oxoglutarate. (S)-2-Hydroxyglutarate + Quinone <=> 2-Oxoglutarate + Hydroquinone (R12217, EC 1.1.5.13). Catalysed by (S)-2-hydroxyglutarate dehydrogenase: lhgO (QP939_12620).
- Crotonoyl-CoA => (S)-3-Hydroxybutanoyl-CoA. (S)-3-Hydroxybutanoyl-CoA <=> Crotonoyl-CoA + H2O (R03026, EC 4.2.1.17). Catalysed by 3-hydroxyacyl-CoA dehydrogenase / enoyl-CoA hydratase / 3-hydroxybutyryl-CoA epimerase: QP939_23170.
- (S)-3-Hydroxybutanoyl-CoA <=> Acetoacetyl-CoA. (S)-3-Hydroxybutanoyl-CoA + NAD+ <=> Acetoacetyl-CoA + NADH + H+ (R01975, EC 1.1.1.35). Catalysed by 3-hydroxyacyl-CoA dehydrogenase / enoyl-CoA hydratase / 3-hydroxybutyryl-CoA epimerase: QP939_23170.
- Enzyme N6-(dihydrolipoyl)lysine => Enzyme N6-(lipoyl)lysine. Enzyme N6-(dihydrolipoyl)lysine + NAD+ <=> Enzyme N6-(lipoyl)lysine + NADH + H+ (R07618, EC 1.8.1.4). Catalysed by dihydrolipoyl dehydrogenase: lpdA (QP939_27415), lpdA (QP939_51665).
- L-Lysine <=> (3S)-3,6-Diaminohexanoate (R00461, EC 5.4.3.2). Catalysed by lysine 2,3-aminomutase: QP939_39845.
- 4-Trimethylammoniobutanal => 4-Trimethylammoniobutanoate. 4-Trimethylammoniobutanal + NAD+ + H2O <=> 4-Trimethylammoniobutanoate + NADH + H+ (R03283, EC 1.2.1.3). Catalysed by aldehyde dehydrogenase (NAD+): QP939_08155.
